Organism: [Clostridium] saccharolyticum WM1. Proteins placed by automatic annotation (unreviewed entries).

Sub-pathway: UMP from uridine
Step 1 of 1: uridine/cytidine kinase (EC 2.7.1.48). Genes: Closa_1962 (D9R0Z4)
  uridine + ATP = UMP + ADP + H(+) [RHEA:16825]
  cytidine + ATP = CMP + ADP + H(+) [RHEA:24674]

Sub-pathway: uracil from uridine (phosphorylase route)
Step 1 of 1: uridine phosphorylase (EC 2.4.2.3); pyrimidine-nucleoside phosphorylase (EC 2.4.2.2). Genes: Closa_1681 (D9RAJ9)
  uridine + phosphate = alpha-D-ribose 1-phosphate + uracil [RHEA:24388]

Sub-pathway: UMP from uracil
Step 1 of 1: uracil phosphoribosyltransferase (EC 2.4.2.9). Genes: upp (Closa_1878, D9R009)
  UMP + diphosphate = 5-phospho-alpha-D-ribose 1-diphosphate + uracil [RHEA:13017]

Pathway: UMP biosynthesis via salvage pathway (pyrimidine metabolism) in [Clostridium] saccharolyticum WM1.
